L-cysteine biosynthesis in Blautia pseudococcoides

Class: Amino-acid biosynthesis. Proteins placed by automatic annotation (unreviewed entries).

Sub-pathway: L-cysteine from L-serine
Step 1 of 2: serine O-acetyltransferase (EC 2.3.1.30). Genes: A4V09_12585 (A0A1C7IC85)
  L-serine + acetyl-CoA = O-acetyl-L-serine + CoA [RHEA:24560]
Step 2 of 2: cysteine synthase (EC 2.5.1.47). Genes: A4V09_11440 (A0A1C7I9K7), A4V09_21485 (A0A1C7IGQ0)
  O-acetyl-L-serine + hydrogen sulfide = L-cysteine + acetate [RHEA:14829]
